7-cyano-7-deazaguanine biosynthesis in Tepidanaerobacter acetatoxydans Re1

Class: Purine metabolism. Proteins placed by automatic annotation (unreviewed entries).

Member: 6-carboxytetrahydropterin synthase (EC 4.1.2.50). Genes: TEPIRE1_2421 (F4LS35)
  7,8-dihydroneopterin 3'-triphosphate + H2O = 6-carboxy-5,6,7,8-tetrahydropterin + triphosphate + acetaldehyde + 2 H(+) [RHEA:27966]
